Histidine biosynthesis in Nocardioides JS614

Genome GCF_000015265.1 (Actinomycetota); 10 of 11 orthologous groups present.

- PrsA, Phosphoribosylpyrophosphate synthetase (COG0462; EC 2.7.6.1): NOCA_RS06025 (WP_197687680.1, 323 aa)
  D-ribose 5-phosphate + ATP = 5-phospho-alpha-D-ribose 1-diphosphate + AMP + H(+)
- HisG, ATP phosphoribosyltransferase (COG0040; EC 2.4.2.17): NOCA_RS13885 (WP_011755897.1, 287 aa)
  1-(5-phospho-beta-D-ribosyl)-ATP + diphosphate = 5-phospho-alpha-D-ribose 1-diphosphate + ATP
- HisI2, Phosphoribosyl-ATP pyrophosphohydrolase (COG0140; EC 3.6.1.31): NOCA_RS13880 (WP_011755896.1, 87 aa)
  1-(5-phospho-beta-D-ribosyl)-ATP + H2O = 1-(5-phospho-beta-D-ribosyl)-5'-AMP + diphosphate + H(+)
- HisI1, Phosphoribosyl-AMP cyclohydrolase (COG0139; EC 3.5.4.19): NOCA_RS16845 (WP_011756468.1, 123 aa)
  1-(5-phospho-beta-D-ribosyl)-5'-AMP + H2O = 1-(5-phospho-beta-D-ribosyl)-5-[(5-phospho-beta-D-ribosylamino)methylideneamino]imidazole-4-carboxamide
- HisA, Phosphoribosylformimino-5-aminoimidazole carboxamide ribonucleotide (ProFAR) isomerase (COG0106; EC 5.3.1.16): NOCA_RS16885 (WP_011756476.1, 244 aa)
  1-(5-phospho-beta-D-ribosyl)-5-[(5-phospho-beta-D-ribosylamino)methylideneamino]imidazole-4-carboxamide = 5-[(5-phospho-1-deoxy-D-ribulos-1-ylimino)methylamino]-1-(5-phospho-beta-D-ribosyl)imidazole-4-carboxamide
- HisF, Imidazole glycerol-phosphate, synthase subunit (COG0107; EC 4.3.2.10): NOCA_RS16880 (WP_011756475.1, 258 aa)
  5-[(5-phospho-1-deoxy-D-ribulos-1-ylimino)methylamino]-1-(5-phospho-beta-D-ribosyl)imidazole-4-carboxamide + L-glutamine = D-erythro-1-(imidazol-4-yl)glycerol 3-phosphate + 5-amino-1-(5-phospho-beta-D-ribosyl)imidazole-4-carboxamide + L-glutamate + H(+)
- HisH, Imidazole glycerol-phosphate synthase, glutamine amidotransferase subunit (COG0118; EC 4.3.2.10): NOCA_RS16895 (WP_011756478.1, 212 aa)
  5-[(5-phospho-1-deoxy-D-ribulos-1-ylimino)methylamino]-1-(5-phospho-beta-D-ribosyl)imidazole-4-carboxamide + L-glutamine = D-erythro-1-(imidazol-4-yl)glycerol 3-phosphate + 5-amino-1-(5-phospho-beta-D-ribosyl)imidazole-4-carboxamide + L-glutamate + H(+)
- HisB2, Imidazole glycerol-phosphate dehydratase (COG0131; EC 4.2.1.19): NOCA_RS16900 (WP_011756479.1, 202 aa)
  D-erythro-1-(imidazol-4-yl)glycerol 3-phosphate = 3-(imidazol-4-yl)-2-oxopropyl phosphate + H2O
- HIS2, Histidinol phosphatase, PHP family (COG1387; EC 3.1.3.15): NOCA_RS09115 (WP_238383441.1, 352 aa)
  L-histidinol phosphate + H2O = L-histidinol + phosphate
- HisD, Histidinol dehydrogenase (COG0141; EC 1.1.1.23): NOCA_RS16910 (WP_011756481.1, 432 aa)
  L-histidinol + 2 NAD(+) + H2O = L-histidine + 2 NADH + 3 H(+)
Not found in this genome: HisB1/GmhB (COG0241)
